Glycerol degradation via glycerol kinase pathway in Lactobacillus apis

Class: Polyol metabolism. Proteins placed by automatic annotation (unreviewed entries).

Sub-pathway: sn-glycerol 3-phosphate from glycerol
Step 1 of 1: glycerol kinase (EC 2.7.1.30). Genes: glpK (JF72_13300, A0A0F4LR19)
  glycerol + ATP = sn-glycerol 3-phosphate + ADP + H(+) [RHEA:21644]
